Citrate cycle (TCA cycle) - Carnobacterium maltaromaticum
KEGG pathway cml00020
Organism: Carnobacterium maltaromaticum (Prokaryotes > Bacteria > Bacilli > Carnobacterium)
Projected from a reference pathway through KEGG orthologs, so not all of it need apply to this organism.
Class: Metabolism > Carbohydrate metabolism

[Citrate cycle, first carbon oxidation, oxaloacetate => 2-oxoglutarate (module M00010, complete in this genome)]
Step 1: Oxaloacetate + Acetyl-CoA <=> Citrate. Citrate + CoA <=> Acetyl-CoA + H2O + Oxaloacetate (R00351, EC 2.3.3.5). Catalysed by 2-methylcitrate synthase: citZ (BN424_1376), gltA2 (BN424_1709).
Step 2: Citrate <=> Isocitrate. Citrate <=> cis-Aconitate + H2O (R01325, EC 4.2.1.3). Catalysed by aconitate hydratase A / 2-methylisocitrate dehydratase: acnA (BN424_1375). Then: Isocitrate <=> cis-Aconitate + H2O (R01900, EC 4.2.1.3). Catalysed by aconitate hydratase A / 2-methylisocitrate dehydratase: acnA. Alternatively: Citrate <=> Isocitrate (R01324, EC 4.2.1.3). Catalysed by aconitate hydratase A / 2-methylisocitrate dehydratase: acnA.
Step 3: Isocitrate => 2-Oxoglutarate. Isocitrate + NADP+ <=> Oxalosuccinate + NADPH + H+ (R01899, EC 1.1.1.42). Catalysed by isocitrate dehydrogenase: icd (BN424_1377). Then: Oxalosuccinate <=> 2-Oxoglutarate + CO2 (R00268, EC 1.1.1.42). Catalysed by isocitrate dehydrogenase: icd. Alternatively: Isocitrate + NADP+ <=> 2-Oxoglutarate + CO2 + NADPH + H+ (R00267, EC 1.1.1.42). Catalysed by isocitrate dehydrogenase: icd.

[Pyruvate oxidation, pyruvate => acetyl-CoA (module M00307, complete in this genome)]
Step 1: Pyruvate + Thiamin diphosphate => 2-(alpha-Hydroxyethyl)thiamine diphosphate. Pyruvate + Thiamin diphosphate <=> 2-(alpha-Hydroxyethyl)thiamine diphosphate + CO2 (R00014, EC 1.2.4.1). Catalysed by pyruvate dehydrogenase E1 component subunit alpha: pdhA (BN424_1367); pyruvate dehydrogenase E1 component subunit beta: pdhB (BN424_1368).
Step 2: 2-(alpha-Hydroxyethyl)thiamine diphosphate + Enzyme N6-(lipoyl)lysine <=> [Dihydrolipoyllysine-residue acetyltransferase] S-acetyldihydrolipoyllysine + Thiamin diphosphate (R03270, EC 1.2.4.1). Catalysed by pyruvate dehydrogenase E1 component subunit alpha: pdhA; pyruvate dehydrogenase E1 component subunit beta: pdhB.
Step 3: [Dihydrolipoyllysine-residue acetyltransferase] S-acetyldihydrolipoyllysine <=> Acetyl-CoA + Enzyme N6-(dihydrolipoyl)lysine. Acetyl-CoA + Enzyme N6-(dihydrolipoyl)lysine <=> CoA + [Dihydrolipoyllysine-residue acetyltransferase] S-acetyldihydrolipoyllysine (R02569, EC 2.3.1.12). Catalysed by pyruvate dehydrogenase E2 component (dihydrolipoyllysine-residue acetyltransferase): pdhC (BN424_1369).
Alternative to steps 1-3: Pyruvate => Acetyl-CoA. Pyruvate + CoA + NAD+ <=> Acetyl-CoA + CO2 + NADH + H+ (R00209, EC 1.2.1.104). Catalysed by pyruvate dehydrogenase E1 component subunit alpha: pdhA; pyruvate dehydrogenase E1 component subunit beta: pdhB; dihydrolipoyl dehydrogenase: lpdA (BN424_1370); pyruvate dehydrogenase E2 component (dihydrolipoyllysine-residue acetyltransferase): pdhC. Alternatively: 2 Reduced ferredoxin + Acetyl-CoA + CO2 + 2 H+ <=> 2 Oxidized ferredoxin + Pyruvate + CoA (R01196, EC 1.2.7.1). Catalysed by pyruvate-ferredoxin/flavodoxin oxidoreductase: nifJ (BN424_3081). Alternatively: Pyruvate + CoA + Oxidized flavodoxin <=> Acetyl-CoA + CO2 + Reduced flavodoxin (R10866, EC 1.2.8.1). Catalysed by pyruvate-ferredoxin/flavodoxin oxidoreductase: nifJ.
Step 4: Enzyme N6-(dihydrolipoyl)lysine <=> Enzyme N6-(lipoyl)lysine. Enzyme N6-(dihydrolipoyl)lysine + NAD+ <=> Enzyme N6-(lipoyl)lysine + NADH + H+ (R07618, EC 1.8.1.4). Catalysed by dihydrolipoyl dehydrogenase: lpdA.

[Further reactions]
Fumarate <=> (S)-Malate. (S)-Malate <=> Fumarate + H2O (R01082, EC 4.2.1.2). Catalysed by fumarate hydratase, class II: fumC (BN424_1075).
Pyruvate => Oxaloacetate. ATP + Pyruvate + HCO3- <=> ADP + Orthophosphate + Oxaloacetate (R00344, EC 6.4.1.1). Catalysed by pyruvate carboxylase: pyc (BN424_1383).

[Modules complete in this genome]
Citrate cycle, first carbon oxidation, oxaloacetate => 2-oxoglutarate (M00010)
Pyruvate oxidation, pyruvate => acetyl-CoA (M00307)
